Caprolactam degradation - Brucella inopinata
KEGG pathway bio00930
Organism: Brucella inopinata (Prokaryotes > Bacteria > Alphaproteobacteria > Brucella)
Genes are placed on KEGG's reference pathway by orthology. The organism may not use every step.
Class: Metabolism > Xenobiotics biodegradation and metabolism

[Reactions]
  Adipyl-CoA => 5-Carboxy-2-pentenoyl-CoA. Adipyl-CoA + FAD <=> 5-Carboxy-2-pentenoyl-CoA + FADH2 (R06943, EC 1.3.99.-). Catalysed by acyl-CoA dehydrogenase: BR141012304_20732.
  5-Carboxy-2-pentenoyl-CoA => (3S)-3-Hydroxyadipyl-CoA. 5-Carboxy-2-pentenoyl-CoA + H2O <=> (3S)-3-Hydroxyadipyl-CoA (R06942, EC 4.2.1.17). Catalysed by enoyl-CoA hydratase: BR141012304_10560, BR141012304_20730; 3-hydroxyacyl-CoA dehydrogenase / enoyl-CoA hydratase / 3-hydroxybutyryl-CoA epimerase: BR141012304_20600.
  (3S)-3-Hydroxyadipyl-CoA => 3-Oxoadipyl-CoA. (3S)-3-Hydroxyadipyl-CoA + NAD+ <=> 3-Oxoadipyl-CoA + NADH + H+ (R06941, EC 1.1.1.35). Catalysed by 3-hydroxyacyl-CoA dehydrogenase / enoyl-CoA hydratase / 3-hydroxybutyryl-CoA epimerase: BR141012304_20600.
